# Coenzyme metabolism > tetrapyrrol biosynthesis > protoporphyrin IX formation > coproporphyrinogen III oxidase activities

Organism: Aegilops tauschii
Source: MapMan bin assignment (PLAZA 5.0)

Coenzyme metabolism > tetrapyrrol biosynthesis > protoporphyrin IX formation > coproporphyrinogen III oxidase activities > oxygen-dependent coproporphyrinogen III oxidase (HemF) (2):
- AET2Gv20943900
- AET6Gv20563400

Coenzyme metabolism > tetrapyrrol biosynthesis > protoporphyrin IX formation > coproporphyrinogen III oxidase activities > oxygen-independent coproporphyrinogen III oxidase (HemN) (1):
- AET1Gv20908200

Identifier: 7.12.4.2
Parent bin: Coenzyme metabolism > tetrapyrrol biosynthesis > protoporphyrin IX formation
Child terms with annotated genes: Coenzyme metabolism > tetrapyrrol biosynthesis > protoporphyrin IX formation > coproporphyrinogen III oxidase activities > oxygen-dependent coproporphyrinogen III oxidase (HemF) (2); Coenzyme metabolism > tetrapyrrol biosynthesis > protoporphyrin IX formation > coproporphyrinogen III oxidase activities > oxygen-independent coproporphyrinogen III oxidase (HemN) (1)
